MapMan bin: Vesicle trafficking > post-Golgi trafficking > clathrin coated vesicle (CCV) machinery > clathrin triskelion structure > heavy chain
Species: Chlamydomonas reinhardtii
Database: MapMan bin assignment (PLAZA 5.0)
Identifier: 22.3.1.1.1
Parent bin: Vesicle trafficking > post-Golgi trafficking > clathrin coated vesicle (CCV) machinery > clathrin triskelion structure

Genes assigned to this bin (1):
- CHLRE_02g101400v5 (uncharacterized protein)
